# Lipid metabolism > lipid A biosynthesis > lipid-A-disaccharide synthase (LpxB)

Organism: Eucalyptus grandis
Source: MapMan bin assignment (PLAZA 5.0)

Genes assigned to this bin (1):
- LOC104424705 (probable lipid-A-disaccharide synthase, mitochondrial)

Identifier: 5.6.4
Parent bin: Lipid metabolism > lipid A biosynthesis
